Pathway: Citrate cycle (TCA cycle) - Kocuria marina subsp. indica
KEGG pathway kii00020
Organism: Kocuria marina subsp. indica (Prokaryotes > Bacteria > Actinomycetota > Kocuria)
Genes are placed on KEGG's reference pathway by orthology. The organism may not use every step.
Class: Metabolism > Carbohydrate metabolism

The citrate cycle (TCA cycle, Krebs cycle) is an important aerobic pathway for the final steps of the oxidation of carbohydrates and fatty acids. The cycle starts with acetyl-CoA, the activated form of acetate, derived from glycolysis and pyruvate oxidation for carbohydrates and from beta oxidation of fatty acids. The two-carbon acetyl group in acetyl-CoA is transferred to the four-carbon compound of oxaloacetate to form the six-carbon compound of citrate. In a series of reactions two carbons in citrate are oxidized to CO2 and the reaction pathway supplies NADH for use in the oxidative phosphorylation and other metabolic processes. The pathway also supplies important precursor metabolites including 2-oxoglutarate. At the end of the cycle the remaining four-carbon part is transformed back to oxaloacetate. According to the genome sequence data, many organisms seem to lack genes for the full cycle, but contain genes for specific segments.

Citrate cycle (TCA cycle, Krebs cycle) (module M00009, complete in this genome):
Step 1: Acetyl-CoA + Oxaloacetate <=> Citrate. Citrate + CoA <=> Acetyl-CoA + H2O + Oxaloacetate (R00351, EC 2.3.3.1). Catalysed by citrate synthase: KocCE7_04160.
Step 2: Citrate <=> Isocitrate. Citrate <=> cis-Aconitate + H2O (R01325, EC 4.2.1.3). Catalysed by aconitate hydratase: acnA (KocCE7_07435). Then: Isocitrate <=> cis-Aconitate + H2O (R01900, EC 4.2.1.3). Catalysed by aconitate hydratase: acnA. Alternatively: Citrate <=> Isocitrate (R01324, EC 4.2.1.3). Catalysed by aconitate hydratase: acnA.
Step 3: Isocitrate => 2-Oxoglutarate. Isocitrate + NADP+ <=> Oxalosuccinate + NADPH + H+ (R01899, EC 1.1.1.42). Catalysed by isocitrate dehydrogenase: KocCE7_04035. Then: Oxalosuccinate <=> 2-Oxoglutarate + CO2 (R00268, EC 1.1.1.42). Catalysed by isocitrate dehydrogenase: KocCE7_04035. Alternatively: Isocitrate + NADP+ <=> 2-Oxoglutarate + CO2 + NADPH + H+ (R00267, EC 1.1.1.42). Catalysed by isocitrate dehydrogenase: KocCE7_04035.
Step 4: 2-Oxoglutarate + Enzyme N6-(lipoyl)lysine => [Dihydrolipoyllysine-residue succinyltransferase] S-succinyldihydrolipoyllysine. 2-Oxoglutarate + Thiamin diphosphate <=> 3-Carboxy-1-hydroxypropyl-ThPP + CO2 (R00621, EC 1.2.4.2). Catalysed by multifunctional 2-oxoglutarate metabolism enzyme: KocCE7_04715. Then: 3-Carboxy-1-hydroxypropyl-ThPP + Enzyme N6-(lipoyl)lysine <=> [Dihydrolipoyllysine-residue succinyltransferase] S-succinyldihydrolipoyllysine + Thiamin diphosphate (R03316, EC 1.2.4.2). Catalysed by multifunctional 2-oxoglutarate metabolism enzyme: KocCE7_04715. Alternatively: 2-Oxoglutarate + Enzyme N6-(lipoyl)lysine <=> [Dihydrolipoyllysine-residue succinyltransferase] S-succinyldihydrolipoyllysine + CO2 (R01700, EC 1.2.4.2). Catalysed by multifunctional 2-oxoglutarate metabolism enzyme: KocCE7_04715.
Step 5: [Dihydrolipoyllysine-residue succinyltransferase] S-succinyldihydrolipoyllysine <=> Succinyl-CoA + Enzyme N6-(dihydrolipoyl)lysine. Succinyl-CoA + Enzyme N6-(dihydrolipoyl)lysine <=> CoA + [Dihydrolipoyllysine-residue succinyltransferase] S-succinyldihydrolipoyllysine (R02570, EC 2.3.1.61). Catalysed by multifunctional 2-oxoglutarate metabolism enzyme: KocCE7_04715.
Step 6: Enzyme N6-(dihydrolipoyl)lysine <=> Enzyme N6-(lipoyl)lysine. Enzyme N6-(dihydrolipoyl)lysine + NAD+ <=> Enzyme N6-(lipoyl)lysine + NADH + H+ (R07618, EC 1.8.1.4). Catalysed by dihydrolipoyl dehydrogenase: lpdA (KocCE7_07565).
Step 7: Succinyl-CoA <=> Succinate. ATP + Succinate + CoA <=> ADP + Orthophosphate + Succinyl-CoA (R00405, EC 6.2.1.5). Catalysed by succinyl-CoA synthetase alpha subunit: sucD (KocCE7_09720); succinyl-CoA synthetase beta subunit: KocCE7_09725.
Step 8: Succinate <=> Fumarate. Quinone + Succinate <=> Hydroquinone + Fumarate (R02164, EC 1.3.5.1). Catalysed by succinate dehydrogenase flavoprotein subunit: KocCE7_09600, sdhA (KocCE7_03750); succinate dehydrogenase iron-sulfur subunit: KocCE7_01155, KocCE7_09605, KocCE7_03745; succinate dehydrogenase cytochrome b subunit: sdhC (KocCE7_09590), KocCE7_01160, KocCE7_03755; succinate dehydrogenase membrane anchor subunit: KocCE7_09595.
Step 9: Fumarate <=> (S)-Malate. (S)-Malate <=> Fumarate + H2O (R01082, EC 4.2.1.2). Catalysed by fumarate hydratase, class II: KocCE7_09380.
Step 10: (S)-Malate => Oxaloacetate. (S)-Malate + NAD+ <=> Oxaloacetate + NADH + H+ (R00342, EC 1.1.1.37). Catalysed by malate dehydrogenase: KocCE7_04025. Alternatively: (S)-Malate + Quinone <=> Oxaloacetate + Hydroquinone (R00361, EC 1.1.5.4). Catalysed by malate dehydrogenase (quinone): KocCE7_05060.

Pyruvate oxidation, pyruvate => acetyl-CoA (module M00307, complete in this genome):
Step 1: Pyruvate + Thiamin diphosphate => 2-(alpha-Hydroxyethyl)thiamine diphosphate. Pyruvate + Thiamin diphosphate <=> 2-(alpha-Hydroxyethyl)thiamine diphosphate + CO2 (R00014, EC 1.2.4.1). Catalysed by pyruvate dehydrogenase E1 component: aceE (KocCE7_05440), aceE (KocCE7_10630).
Step 2: 2-(alpha-Hydroxyethyl)thiamine diphosphate + Enzyme N6-(lipoyl)lysine <=> [Dihydrolipoyllysine-residue acetyltransferase] S-acetyldihydrolipoyllysine + Thiamin diphosphate (R03270, EC 1.2.4.1). Catalysed by pyruvate dehydrogenase E1 component: aceE.
Step 3: [Dihydrolipoyllysine-residue acetyltransferase] S-acetyldihydrolipoyllysine <=> Acetyl-CoA + Enzyme N6-(dihydrolipoyl)lysine. Acetyl-CoA + Enzyme N6-(dihydrolipoyl)lysine <=> CoA + [Dihydrolipoyllysine-residue acetyltransferase] S-acetyldihydrolipoyllysine (R02569, EC 2.3.1.12). Catalysed by pyruvate dehydrogenase E2 component (dihydrolipoyllysine-residue acetyltransferase): sucB (KocCE7_07570).
Alternative to steps 1-3: Pyruvate => Acetyl-CoA. Pyruvate + CoA + NAD+ <=> Acetyl-CoA + CO2 + NADH + H+ (R00209, EC 1.2.1.104). Catalysed by pyruvate dehydrogenase E1 component: aceE; dihydrolipoyl dehydrogenase: lpdA; pyruvate dehydrogenase E2 component (dihydrolipoyllysine-residue acetyltransferase): sucB.
Step 4: Enzyme N6-(dihydrolipoyl)lysine <=> Enzyme N6-(lipoyl)lysine. Reaction R07618 (lpdA), as in step 6 of module M00009.

Further reactions:
Oxaloacetate => Phosphoenolpyruvate. GTP + Oxaloacetate <=> GDP + Phosphoenolpyruvate + CO2 (R00431, EC 4.1.1.32). Catalysed by phosphoenolpyruvate carboxykinase (GTP): KocCE7_01515.
Oxaloacetate => Phosphoenolpyruvate. ITP + Oxaloacetate <=> IDP + Phosphoenolpyruvate + CO2 (R00726, EC 4.1.1.32). Catalysed by phosphoenolpyruvate carboxykinase (GTP): KocCE7_01515.
Pyruvate => Oxaloacetate. ATP + Pyruvate + HCO3- <=> ADP + Orthophosphate + Oxaloacetate (R00344, EC 6.4.1.1). Catalysed by pyruvate carboxylase: KocCE7_07910.

Compounds on the reference map, across all species:
Pyruvate; Acetyl-CoA; 2-Oxoglutarate; Oxaloacetate; Succinate; Thiamin diphosphate; Phosphoenolpyruvate; Succinyl-CoA; Fumarate; (S)-Malate; Citrate; Isocitrate; cis-Aconitate; 2-(alpha-Hydroxyethyl)thiamine diphosphate; Oxalosuccinate; 3-Carboxy-1-hydroxypropyl-ThPP; Enzyme N6-(lipoyl)lysine; Enzyme N6-(dihydrolipoyl)lysine; [Dihydrolipoyllysine-residue succinyltransferase] S-succinyldihydrolipoyllysine; [Dihydrolipoyllysine-residue acetyltransferase] S-acetyldihydrolipoyllysine

Modules complete in this genome:
Citrate cycle, first carbon oxidation, oxaloacetate => 2-oxoglutarate (M00010)
Citrate cycle, second carbon oxidation, 2-oxoglutarate => oxaloacetate (M00011)
Gluconeogenesis, oxaloacetate => fructose-6P (M00003)
Citrate cycle (TCA cycle, Krebs cycle) (M00009)
Pyruvate oxidation, pyruvate => acetyl-CoA (M00307)
Methylcitrate cycle (M00982)

Related pathways:
Glycolysis / Gluconeogenesis; Fatty acid biosynthesis; Fatty acid degradation; Oxidative phosphorylation; Arginine biosynthesis; Alanine, aspartate and glutamate metabolism; Valine, leucine and isoleucine degradation; Tyrosine metabolism; D-Amino acid metabolism; Glyoxylate and dicarboxylate metabolism
